MapMan bin: Protein homeostasis > ubiquitin-proteasome system > membrane-associated protein degradation
Species: Eragrostis curvula
Database: MapMan bin assignment (PLAZA 5.0)
Identifier: 19.2.4
Parent bin: Protein homeostasis > ubiquitin-proteasome system
Child terms with annotated genes: Protein homeostasis > ubiquitin-proteasome system > membrane-associated protein degradation > CDC48-NPL4-UFD1 chaperone complex (16); Protein homeostasis > ubiquitin-proteasome system > membrane-associated protein degradation > ER-associated protein degradation (ERAD) (29); Protein homeostasis > ubiquitin-proteasome system > membrane-associated protein degradation > chloroplast-associated protein degradation (CHLORAD) (2); Protein homeostasis > ubiquitin-proteasome system > membrane-associated protein degradation > lipid droplet-associated protein degradation (LDAD) (1); Protein homeostasis > ubiquitin-proteasome system > membrane-associated protein degradation > inner nuclear membrane-associated protein degradation (INMAD) (2)

Protein homeostasis > ubiquitin-proteasome system > membrane-associated protein degradation > CDC48-NPL4-UFD1 chaperone complex (16):
EJB05_24611, EJB05_52724, EJB05_39621, EJB05_46663, EJB05_46662, EJB05_08060, EJB05_31625, EJB05_30419, EJB05_38892, EJB05_54907, EJB05_30418, EJB05_04595, EJB05_21341, EJB05_07979, EJB05_51584, EJB05_22201

Protein homeostasis > ubiquitin-proteasome system > membrane-associated protein degradation > ER-associated protein degradation (ERAD) (29):
EJB05_03650, EJB05_04540, EJB05_06064, EJB05_07281, EJB05_07282, EJB05_08128, EJB05_12465, EJB05_14332, EJB05_14400, EJB05_18708, EJB05_23559, EJB05_23560, EJB05_24594, EJB05_24711, EJB05_28847, EJB05_33127, EJB05_33134, EJB05_35875, EJB05_39008, EJB05_39378, EJB05_41692, EJB05_42971, EJB05_45142, EJB05_45328, EJB05_45338,
EJB05_47990, EJB05_48004, EJB05_48961, EJB05_56123

Protein homeostasis > ubiquitin-proteasome system > membrane-associated protein degradation > chloroplast-associated protein degradation (CHLORAD) (2):
EJB05_10805, EJB05_36864

Protein homeostasis > ubiquitin-proteasome system > membrane-associated protein degradation > lipid droplet-associated protein degradation (LDAD) (1):
EJB05_23688

Protein homeostasis > ubiquitin-proteasome system > membrane-associated protein degradation > inner nuclear membrane-associated protein degradation (INMAD) (2):
EJB05_37600, EJB05_41638
